Thiamine diphosphate biosynthesis in Vibrio proteolyticus NBRC 13287

Class: Cofactor biosynthesis. Proteins placed by automatic annotation (unreviewed entries).

Sub-pathway: 4-methyl-5-(2-phosphoethyl)-thiazole from 5-(2-hydroxyethyl)-4-methylthiazole
Step 1 of 1: hydroxyethylthiazole kinase (EC 2.7.1.50). Genes: thiM (VPR01S_19_00770, U3A521)
  5-(2-hydroxyethyl)-4-methylthiazole + ATP = 4-methyl-5-(2-phosphooxyethyl)-thiazole + ADP + H(+) [RHEA:24212]

Sub-pathway: thiamine phosphate from 4-amino-2-methyl-5-diphosphomethylpyrimidine and 4-methyl-5-(2-phosphoethyl)-thiazole
Step 1 of 1: thiamine phosphate synthase (EC 2.5.1.3). Genes: thiE (VPR01S_19_00780, U2ZM11)
  2-[(2R,5Z)-2-carboxy-4-methylthiazol-5(2H)-ylidene]ethyl phosphate + 4-amino-2-methyl-5-(diphosphooxymethyl)pyrimidine + 2 H(+) = thiamine phosphate + CO2 + diphosphate [RHEA:47844]
  2-(2-carboxy-4-methylthiazol-5-yl)ethyl phosphate + 4-amino-2-methyl-5-(diphosphooxymethyl)pyrimidine + 2 H(+) = thiamine phosphate + CO2 + diphosphate [RHEA:47848]
  4-methyl-5-(2-phosphooxyethyl)-thiazole + 4-amino-2-methyl-5-(diphosphooxymethyl)pyrimidine + H(+) = thiamine phosphate + diphosphate [RHEA:22328]

Sub-pathway: thiamine diphosphate from thiamine phosphate
Step 1 of 1: thiamine-phosphate kinase (EC 2.7.4.16). Genes: thiL (VPR01S_10_00750, U3BDS4)
  thiamine phosphate + ATP = thiamine diphosphate + ADP [RHEA:15913]

Not placed at a step:
Member: tRNA uracil 4-sulfurtransferase (EC 2.8.1.4). Genes: thiI (VPR01S_18_01010, U3BG90)
  [ThiI sulfur-carrier protein]-S-sulfanyl-L-cysteine + a uridine in tRNA + 2 reduced [2Fe-2S]-[ferredoxin] + ATP + H(+) = [ThiI sulfur-carrier protein]-L-cysteine + a 4-thiouridine in tRNA + 2 oxidized [2Fe-2S]-[ferredoxin] + AMP + diphosphate [RHEA:24176]
  [ThiS sulfur-carrier protein]-C-terminal Gly-Gly-AMP + S-sulfanyl-L-cysteinyl-[cysteine desulfurase] + AH2 = [ThiS sulfur-carrier protein]-C-terminal-Gly-aminoethanethioate + L-cysteinyl-[cysteine desulfurase] + A + AMP + 2 H(+) [RHEA:43340]
Member: phosphomethylpyrimidine synthase (EC 4.1.99.17). Genes: thiC (VPR01S_27_00480, U3BSA0)
  5-amino-1-(5-phospho-beta-D-ribosyl)imidazole + S-adenosyl-L-methionine = 4-amino-2-methyl-5-(phosphooxymethyl)pyrimidine + CO + 5'-deoxyadenosine + formate + L-methionine + 3 H(+) [RHEA:24840]
Member: thiazole synthase (EC 2.8.1.10). Genes: thiG (VPR01S_27_00440, U3BI73)
  [ThiS sulfur-carrier protein]-C-terminal-Gly-aminoethanethioate + 2-iminoacetate + 1-deoxy-D-xylulose 5-phosphate = [ThiS sulfur-carrier protein]-C-terminal Gly-Gly + 2-[(2R,5Z)-2-carboxy-4-methylthiazol-5(2H)-ylidene]ethyl phosphate + 2 H2O + H(+) [RHEA:26297]
Member: aminopyrimidine aminohydrolase (EC 3.5.99.2). Genes: VPR01S_19_00760 (U3BGJ2)
  4-amino-5-aminomethyl-2-methylpyrimidine + H2O = 4-amino-5-hydroxymethyl-2-methylpyrimidine + NH4(+) [RHEA:31799]
  thiamine + H2O = 5-(2-hydroxyethyl)-4-methylthiazole + 4-amino-5-hydroxymethyl-2-methylpyrimidine + H(+) [RHEA:17509]
Other members. Genes: thiD (VPR01S_19_00720, U3A515)
